A KEGG organism pathway
Organism: Citrobacter pasteurii (Prokaryotes > Bacteria > Enterobacteria > Citrobacter)
Projected from a reference pathway through KEGG orthologs, so not all of it need apply to this organism.

## Genes
- CUC49_10125: flagellin FliC [K02406]
- CUC49_10325: flagellin FliC [K02406]
- CUC49_00715: type 1 fimbrial protein [K07345]
- CUC49_00730: fimbrial protein [K07345]
- CUC49_08340: type 1 fimbrial protein [K07345]
- CUC49_09640: IpaD/SipD/SspD family type III secretion system needle tip protein [K13287]

The pathway described above: Shigellosis - Citrobacter pasteurii
KEGG pathway cpar05131
Class: Human Diseases > Infectious disease: bacterial
